Ribosome 50S subunit in Limnobacter SAORIC-580

Genome GCF_013004065.1 (Betaproteobacteria); 33 of 33 orthologous groups present.

- RplA, Ribosomal protein L1 (COG0081): HKT17_RS01745 (WP_171097403.1, 232 aa)
- RplB, Ribosomal protein L2 (COG0090): HKT17_RS01810 (WP_105028065.1, 275 aa)
- RplC, Ribosomal protein L3 (COG0087): HKT17_RS01795 (WP_171097406.1, 214 aa)
- RplD, Ribosomal protein L4 (COG0088): HKT17_RS01800 (WP_008253364.1, 206 aa)
- RplE, Ribosomal protein L5 (COG0094): HKT17_RS01855 (WP_105028070.1, 179 aa)
- RplF, Ribosomal protein L6P/L9E (COG0097): HKT17_RS01870 (WP_105028072.1, 177 aa)
- RplI, Ribosomal protein L9 (COG0359): HKT17_RS06220 (WP_105028837.1, 150 aa)
- RplJ, Ribosomal protein L10 (COG0244): HKT17_RS01750 (WP_105028058.1, 176 aa)
- RplK, Ribosomal protein L11 (COG0080): HKT17_RS01740 (WP_105028056.1, 143 aa)
- RplL, Ribosomal protein L7/L12 (COG0222): HKT17_RS01755 (WP_105028059.1, 125 aa)
- RplM, Ribosomal protein L13 (COG0102): HKT17_RS11520 (WP_008251461.1, 142 aa)
- RplN, Ribosomal protein L14 (COG0093): HKT17_RS01845 (WP_008253348.1, 122 aa)
- RplO, Ribosomal protein L15 (COG0200): HKT17_RS01890 (WP_171097408.1, 144 aa)
- RplP, Ribosomal protein L16/L10AE (COG0197): HKT17_RS01830 (WP_008253343.1, 138 aa)
- RplQ, Ribosomal protein L17 (COG0203): HKT17_RS01930 (WP_008249425.1, 132 aa)
- RplR, Ribosomal protein L18 (COG0256): HKT17_RS01875 (WP_105028073.1, 120 aa)
- RplS, Ribosomal protein L19 (COG0335): HKT17_RS11050 (WP_171100089.1, 126 aa)
- RplT, Ribosomal protein L20 (COG0292): HKT17_RS06470 (WP_008249959.1, 118 aa)
- RplU, Ribosomal protein L21 (COG0261): HKT17_RS12845 (WP_105027264.1, 103 aa)
- RplV, Ribosomal protein L22 (COG0091): HKT17_RS01820 (WP_130557584.1, 109 aa)
- RplW, Ribosomal protein L23 (COG0089): HKT17_RS01805 (WP_008253367.1, 98 aa)
- RplX, Ribosomal protein L24 (COG0198): HKT17_RS01850 (WP_105028069.1, 104 aa)
- RplY, Ribosomal protein L25 (general stress protein Ctc) (COG1825): HKT17_RS13740 (WP_105027408.1, 195 aa)
- RpmA, Ribosomal protein L27 (COG0211): HKT17_RS12840 (WP_105027263.1, 86 aa)
- RpmB, Ribosomal protein L28 (COG0227): HKT17_RS10770 (WP_008253404.1, 77 aa)
- RpmC, Ribosomal protein L29 (COG0255): HKT17_RS01835 (WP_008253344.1, 64 aa)
- RpmD, Ribosomal protein L30/L7E (COG1841): HKT17_RS01885 (WP_198006812.1, 61 aa)
- RpmE, Ribosomal protein L31 (COG0254): HKT17_RS11995 (WP_105027123.1, 83 aa)
- RpmF, Ribosomal protein L32 (COG0333): HKT17_RS07270 (WP_008249122.1, 60 aa)
- RpmG, Ribosomal protein L33 (COG0267): HKT17_RS10775 (WP_008253405.1, 55 aa)
- RpmH, Ribosomal protein L34 (COG0230): HKT17_RS15475 (WP_008247028.1, 44 aa)
- RpmI, Ribosomal protein L35 (COG0291): HKT17_RS06465 (WP_105029855.1, 65 aa)
- RpmJ, Ribosomal protein L36 (COG0257): HKT17_RS01905 (WP_008249416.1, 37 aa)
